Organism: Xenopus tropicalis

Receptors in cell-cell communication lists:
iqgap3: listed by ConnectomeDB2025; inferred from the human pair; PMID 33214151
stra6: listed by ConnectomeDB2025; inferred from the human pair; PMID 23959802

Ligand: rbp4